MapMan bin: Multi-process regulation > Programmed Cell Death (PCD) system > PCD suppressor (BI-1)
Species: Malus domestica
Database: MapMan bin assignment (PLAZA 5.0)
Identifier: 27.2.3
Parent bin: Multi-process regulation > Programmed Cell Death (PCD) system

Genes assigned to this bin (2):
- MD04G1051800
- MD06G1048300
